Oxidative phosphorylation in Macrobrachium nipponense

Class: Energy metabolism. Proteins placed by automatic annotation (unreviewed entries).

Member: cytochrome-c oxidase (EC 7.1.1.9). Genes: COI (A0A0U3B9I8), COX1 (A0A8E4LD68)
  4 Fe(II)-[cytochrome c] + O2 + 8 H(+)(in) = 4 Fe(III)-[cytochrome c] + 2 H2O + 4 H(+)(out) [RHEA:11436]
